L-isoleucine biosynthesis in Planococcus massiliensis

Class: Amino-acid biosynthesis. Proteins placed by automatic annotation (unreviewed entries).

Sub-pathway: 2-oxobutanoate from L-threonine
Step 1 of 1: threonine ammonia-lyase (EC 4.3.1.19). Genes: ilvA (BN1080_01468, A0A098EJP1)
  L-threonine = 2-oxobutanoate + NH4(+) [RHEA:22108]

Sub-pathway: L-isoleucine from 2-oxobutanoate
Step 1 of 4: acetolactate synthase (EC 2.2.1.6). Genes: ilvH (BN1080_03464, A0A098ERK9), ilvB (BN1080_03465, A0A098ESX9)
  2 pyruvate + H(+) = (2S)-2-acetolactate + CO2 [RHEA:25249]
Step 2 of 4: ketol-acid reductoisomerase (NADP(+)) (EC 1.1.1.86); ketol-acid reductoisomerase [NAD(P)(+)] (EC 1.1.1.383). Genes: ilvC (BN1080_03463, A0A098EQ59)
  (2R)-2,3-dihydroxy-3-methylbutanoate + NADP(+) = (2S)-2-acetolactate + NADPH + H(+) [RHEA:22068]
  (2R,3R)-2,3-dihydroxy-3-methylpentanoate + NADP(+) = (S)-2-ethyl-2-hydroxy-3-oxobutanoate + NADPH + H(+) [RHEA:13493]
Step 3 of 4: dihydroxy-acid dehydratase (EC 4.2.1.9). Genes: ilvD (BN1080_02637, A0A098EMX9)
  (2R,3R)-2,3-dihydroxy-3-methylpentanoate = (S)-3-methyl-2-oxopentanoate + H2O [RHEA:27694]
  (2R)-2,3-dihydroxy-3-methylbutanoate = 3-methyl-2-oxobutanoate + H2O [RHEA:24809]
Step 4 of 4: branched-chain-amino-acid transaminase (EC 2.6.1.42). Genes: ilvE (BN1080_03468, A0A098EQ64)
  L-isoleucine + 2-oxoglutarate = (S)-3-methyl-2-oxopentanoate + L-glutamate [RHEA:24801]
  L-leucine + 2-oxoglutarate = 4-methyl-2-oxopentanoate + L-glutamate [RHEA:18321]
  L-valine + 2-oxoglutarate = 3-methyl-2-oxobutanoate + L-glutamate [RHEA:24813]
Step 4 of 4: branched-chain-amino-acid transaminase (EC 2.6.1.42). Genes: ilvK (BN1080_00147, A0A098EG42)
  L-isoleucine + 2-oxoglutarate = (S)-3-methyl-2-oxopentanoate + L-glutamate [RHEA:24801]
  L-valine + 2-oxoglutarate = 3-methyl-2-oxobutanoate + L-glutamate [RHEA:24813]
  L-leucine + 2-oxoglutarate = 4-methyl-2-oxopentanoate + L-glutamate [RHEA:18321]
